Glycerophospholipid metabolism in Paraburkholderia franconis

Class: Membrane lipid metabolism. Proteins placed by automatic annotation (unreviewed entries).

Member: glycerol-3-phosphate dehydrogenase [NAD(P)(+)] (EC 1.1.1.94); glycerol-3-phosphate dehydrogenase (NAD(+)) (EC 1.1.1.8). Genes: gpsA (GCT13_21640, A0A7X1ND95)
  sn-glycerol 3-phosphate + NAD(+) = dihydroxyacetone phosphate + NADH + H(+) [RHEA:11092]
  sn-glycerol 3-phosphate + NADP(+) = dihydroxyacetone phosphate + NADPH + H(+) [RHEA:11096]
